Organism: Rattus norvegicus (translated from human by orthology)
Evidence: text mining, prediction, high-throughput screens or automatic expansion of pathway diagrams; not curated as such by hand

Text-mined or predicted regulation:
- Transcription factors without a cited paper, each regulates transcription of [this gene product]: A0A8I5ZMQ8, Egr1, Ets1, Fos, Gata2, Tfap2c [PAZAR, DoRothEA confidence D]; A6HTZ6, A6JL60, Six5 [ENCODE-proximal]; Zfp263 [ENCODE-proximal, PAZAR, DoRothEA confidence D]

Target: A0A8I6A6M9
Identifier: A0A8I6A6M9